Cellular respiration > oxidative phosphorylation > NADH dehydrogenase complex > non-core modules > beta subcomplex > component NDUFB1/MNLL
Manihot esculenta, MapMan bin assignment (MapMan store resource 540)

Identifier: 2.4.1.4.2.1
Parent bin: Cellular respiration > oxidative phosphorylation > NADH dehydrogenase complex > non-core modules > beta subcomplex

Genes assigned to this bin (1):
- manes.09g078600
